EMBL GEMs Edaphobacter aggregans DSM 19364: Starch and sucrose metabolism
Organism: Edaphobacter aggregans DSM 19364
3 reactions and 6 genes.
The model file names no subsystems; reactions are grouped by the subsystem or pathway that their identifiers have in BiGG, VMH, KEGG or MetaCyc, so a group may be only a fragment of its pathway.

- H2O + Cellobiose -> 2 D-Glucose in the cytosol. Beta-glucosidase (EC 3.2.1.74), encoded by WP_035349615.1 or WP_035349671.1.
- H2O + Maltose -> 2 D-Glucose in the cytosol. Alpha glucosidase (EC 3.2.1.20), encoded by WP_035350578.1 or WP_051979186.1 or WP_084080655.1.
- Maltose + Phosphate -> D-Glucose + Beta D Glucose 1 phosphate in the cytosol. Maltose phosphorylase (EC 2.4.1.8), encoded by WP_051979366.1.

Genes: WP_035349615.1, WP_035349671.1, WP_035350578.1, WP_051979186.1, WP_084080655.1, WP_051979366.1